MapMan bin: Protein modification > lipidation > glycophosphatidylinositol (GPI) anchor addition > GPI pre-assembly > phosphoethanolamine transferase-II (PIG-F)
Species: Salvia bowleyana
Database: MapMan bin assignment (PLAZA 5.0)
Identifier: 18.3.4.1.7
Parent bin: Protein modification > lipidation > glycophosphatidylinositol (GPI) anchor addition > GPI pre-assembly

Genes assigned to this bin (2):
- SalBow8G2909
- SalBow8G2778
